Organism: Cupriavidus necator H16. Proteins placed by automatic annotation (unreviewed entries).

Sub-pathway: sn-glycerol 3-phosphate from glycerol
Step 1 of 1: glycerol kinase (EC 2.7.1.30). Genes: glpK (H16_A2507, Q0K8S6)
  glycerol + ATP = sn-glycerol 3-phosphate + ADP + H(+) [RHEA:21644]

Pathway: glycerol degradation via glycerol kinase pathway (polyol metabolism) in Cupriavidus necator H16.
